# Glycosphingolipid biosynthesis - lacto and neolacto series - Triticum dicoccoides (wild emmer wheat)
KEGG pathway tdc00601
Organism: Triticum dicoccoides (wild emmer wheat) (Eukaryotes > Plants > Monocots > Grass family)
Derived from the reference map by orthology, which does not show that the pathway is active here.
Class: Metabolism > Glycan biosynthesis and metabolism

[Reactions]
Paragloboside => IV4Gala-nLc4-Cer. UDP-D-galactose + Paragloboside <=> UDP + IV4Gala-nLc4-Cer (R11375, EC 2.4.1.228). Catalysed by lactosylceramide 4-alpha-galactosyltransferase: 119359708, 119361016.
